L-tyrosine biosynthesis in Streptomyces pristinaespiralis ATCC 25486

Class: Amino-acid biosynthesis. Proteins placed by automatic annotation (unreviewed entries).

Sub-pathway: (4-hydroxyphenyl)pyruvate from prephenate (NAD(+) route)
Step 1 of 1: prephenate dehydrogenase (EC 1.3.1.12). Genes: SSDG_07203 (D6X9Q0)
  prephenate + NAD(+) = 3-(4-hydroxyphenyl)pyruvate + CO2 + NADH [RHEA:13869]
